Organism: Xenorhabdus khoisanae. Proteins placed by automatic annotation (unreviewed entries).

Sub-pathway: protoheme from protoporphyrin-IX
Step 1 of 1: protoporphyrin ferrochelatase (EC 4.98.1.1); coproporphyrin ferrochelatase (EC 4.99.1.9). Genes: hemH (AB204_13785, A0A0J5FQM7)
  heme b + 2 H(+) = protoporphyrin IX + Fe(2+) [RHEA:22584]
  Fe-coproporphyrin III + 2 H(+) = coproporphyrin III + Fe(2+) [RHEA:49572]

Not placed at a step:
Other members. Genes: AB204_08000 (A0A0J5FTP4)

Pathway: protoheme biosynthesis (porphyrin-containing compound metabolism) in Xenorhabdus khoisanae.
